Organism: Ananas comosus
Source: MapMan bin assignment (PLAZA 5.0)

Genes assigned to this bin (4):
Aco010150, Aco006944, Aco010582, Aco019742

MapMan bin: Protein biosynthesis > ribosome biogenesis > large ribosomal subunit (LSU) > LSU proteome > component RPL37
Identifier: 17.1.2.1.39
Parent bin: Protein biosynthesis > ribosome biogenesis > large ribosomal subunit (LSU) > LSU proteome
